XMP biosynthesis via salvage pathway in Companilactobacillus mindensis DSM 14500

Class: Purine metabolism. Proteins placed by automatic annotation (unreviewed entries).

Sub-pathway: XMP from xanthine
Step 1 of 1: xanthine phosphoribosyltransferase (EC 2.4.2.22). Genes: xpt (FD29_GL001325, A0A0R1QLL0)
  XMP + diphosphate = xanthine + 5-phospho-alpha-D-ribose 1-diphosphate [RHEA:10800]
